GMP biosynthesis in Paragemmobacter kunshanensis

Class: Purine metabolism. Proteins placed by automatic annotation (unreviewed entries).

Sub-pathway: GMP from XMP (L-Gln route)
Step 1 of 1: GMP synthase (glutamine-hydrolyzing) (EC 6.3.5.2). Genes: guaA (G5V65_07990, A0A6M1TSQ9)
  XMP + L-glutamine + ATP + H2O = GMP + L-glutamate + AMP + diphosphate + 2 H(+) [RHEA:11680]
